Lipid IV(A) biosynthesis in Mangrovibacter phragmitis

Class: Glycolipid biosynthesis. Proteins placed by automatic annotation (unreviewed entries).

Sub-pathway: lipid IV(A) from (3R)-3-hydroxytetradecanoyl-[acyl-carrier-protein] and UDP-N-acetyl-alpha-D-glucosamine
Step 1 of 6: acyl-[acyl-carrier-protein]--UDP-N-acetylglucosamine O-acyltransferase (EC 2.3.1.129). Genes: lpxA (A9B99_10505, A0A1B7L2U4)
  a (3R)-hydroxyacyl-[ACP] + UDP-N-acetyl-alpha-D-glucosamine = a UDP-3-O-[(3R)-3-hydroxyacyl]-N-acetyl-alpha-D-glucosamine + holo-[ACP] [RHEA:67812]
Step 2 of 6: UDP-3-O-acyl-N-acetylglucosamine deacetylase (EC 3.5.1.108). Genes: lpxC (A9B99_10725, A0A1B7L1J0), lpxC (A9B99_10140, A0A1B7L2S1)
  a UDP-3-O-[(3R)-3-hydroxyacyl]-N-acetyl-alpha-D-glucosamine + H2O = a UDP-3-O-[(3R)-3-hydroxyacyl]-alpha-D-glucosamine + acetate [RHEA:67816]
Step 3 of 6: UDP-3-O-(3-hydroxymyristoyl)glucosamine N-acyltransferase (EC 2.3.1.191). Genes: lpxD (A9B99_10495, A0A1B7L2V1)
  a UDP-3-O-[(3R)-3-hydroxyacyl]-alpha-D-glucosamine + a (3R)-hydroxyacyl-[ACP] = a UDP-2-N,3-O-bis[(3R)-3-hydroxyacyl]-alpha-D-glucosamine + holo-[ACP] + H(+) [RHEA:53836]
  UDP-3-O-[(3R)-3-hydroxytetradecanoyl]-alpha-D-glucosamine + (3R)-hydroxytetradecanoyl-[ACP] = UDP-2-N,3-O-bis[(3R)-3-hydroxytetradecanoyl]-alpha-D-glucosamine + holo-[ACP] + H(+) [RHEA:17817]
Step 4 of 6: UDP-2,3-diacylglucosamine diphosphatase (EC 3.6.1.54). Genes: lpxH (A9B99_11560, A0A1B7L123)
  UDP-2-N,3-O-bis[(3R)-3-hydroxytetradecanoyl]-alpha-D-glucosamine + H2O = 2-N,3-O-bis[(3R)-3-hydroxytetradecanoyl]-alpha-D-glucosaminyl 1-phosphate + UMP + 2 H(+) [RHEA:25213]
Step 5 of 6: lipid-A-disaccharide synthase (EC 2.4.1.182). Genes: lpxB (A9B99_10510, A0A1B7L3B0)
  a lipid X + a UDP-2-N,3-O-bis[(3R)-3-hydroxyacyl]-alpha-D-glucosamine = a lipid A disaccharide + UDP + H(+) [RHEA:67828]
  2-N,3-O-bis[(3R)-3-hydroxytetradecanoyl]-alpha-D-glucosaminyl 1-phosphate + UDP-2-N,3-O-bis[(3R)-3-hydroxytetradecanoyl]-alpha-D-glucosamine = lipid A disaccharide (E. coli) + UDP + H(+) [RHEA:22668]
Step 6 of 6: tetraacyldisaccharide 4'-kinase (EC 2.7.1.130). Genes: lpxK (A9B99_13180, A0A1B7L095)
  a lipid A disaccharide + ATP = a lipid IVA + ADP + H(+) [RHEA:67840]
